L-leucine biosynthesis in Tenacibaculum adriaticum

Class: Amino-acid biosynthesis. Proteins placed by automatic annotation (unreviewed entries).

Sub-pathway: L-leucine from 3-methyl-2-oxobutanoate
Step 2 of 4: 3-isopropylmalate dehydratase (EC 4.2.1.33). Genes: leuC (C7447_10553, A0A5S5DM79), leuD (C7447_10554, A0A5S5DMG2)
  (2R,3S)-3-isopropylmalate = (2S)-2-isopropylmalate [RHEA:32287]
Step 3 of 4: 3-isopropylmalate dehydrogenase (EC 1.1.1.85). Genes: leuB (C7447_10555, A0A5S5DQD5)
  (2R,3S)-3-isopropylmalate + NAD(+) = 4-methyl-2-oxopentanoate + CO2 + NADH [RHEA:32271]
Step 4 of 4: branched-chain-amino-acid transaminase (EC 2.6.1.42). Genes: C7447_10153 (A0A5S5DUA0)
  L-isoleucine + 2-oxoglutarate = (S)-3-methyl-2-oxopentanoate + L-glutamate [RHEA:24801]
  L-leucine + 2-oxoglutarate = 4-methyl-2-oxopentanoate + L-glutamate [RHEA:18321]
  L-valine + 2-oxoglutarate = 3-methyl-2-oxobutanoate + L-glutamate [RHEA:24813]
Step 4 of 4: branched-chain-amino-acid transaminase (EC 2.6.1.42). Genes: ilvE (C7447_10558, A0A5S5DMU6)
  L-valine + 2-oxoglutarate = 3-methyl-2-oxobutanoate + L-glutamate [RHEA:24813]
  L-leucine + 2-oxoglutarate = 4-methyl-2-oxopentanoate + L-glutamate [RHEA:18321]
  L-isoleucine + 2-oxoglutarate = (S)-3-methyl-2-oxopentanoate + L-glutamate [RHEA:24801]
